MapMan bin: Solute transport > primary active transport > V-type ATPase complex > peripheral V1 subcomplex > subunit B
Species: Oryza sativa ssp. japonica
Database: MapMan bin assignment (PLAZA 5.0)
Identifier: 24.1.1.2.2
Parent bin: Solute transport > primary active transport > V-type ATPase complex > peripheral V1 subcomplex

Genes assigned to this bin (2):
- LOC4327833 (V-type proton ATPase subunit B 2)
- LOC4341339 (V-type proton ATPase subunit B 1)
